Organism: Carpinus fangiana
Source: MapMan bin assignment (PLAZA 5.0)

Factor (1):
Cfa005952

Factor (1):
Cfa014528

Factor (1):
Cfa006543

Stabilizing factor (1):
Cfa008102

Factor (1):
Cfa018689

Factor (1):
Cfa006472

Chaperone-like factor (1):
Cfa004517

Factor (1):
Cfa017475

Factor (1):
Cfa007040

PsbA-translation activator (1):
Cfa002159

Factor (1):
Cfa008220

PsbJ/psbN-translation activator (1):
Cfa007302

Factor (1):
Cfa021572

Thioredoxin (4):
Cfa004528, Cfa014608, Cfa018382, Cfa020599

LHCII-stabilizing factor (2):
Cfa013605 Cfa012324

Membrane fusion protein (1):
Cfa015230

Thylakoid biogenesis factor (1):
Cfa019170

Protein-folding catalyst (1):
Cfa011087

Factor (1):
Cfa001877

Factor (1):
Cfa016268

Factor (1):
Cfa008738

Factor (1):
Cfa020624

HCF244-OHP factor complex (2):
Cfa005337, Cfa018287

Regulatory protein (1):
Cfa014568

Regulatory protein (1):
Cfa002488

MapMan bin: Photosynthesis > photophosphorylation > photosystem II > assembly
Identifier: 1.1.1.3
Parent bin: Photosynthesis > photophosphorylation > photosystem II
Child terms with annotated genes: Photosynthesis > photophosphorylation > photosystem II > assembly > assembly factor (LPA1) (1); Photosynthesis > photophosphorylation > photosystem II > assembly > assembly factor (Psb29) (1); Photosynthesis > photophosphorylation > photosystem II > assembly > assembly factor (Psb32) (1); Photosynthesis > photophosphorylation > photosystem II > assembly > stabilizing factor (Psb33) (1); Photosynthesis > photophosphorylation > photosystem II > assembly > assembly factor (PAM68) (1); Photosynthesis > photophosphorylation > photosystem II > assembly > assembly factor (RBD1) (1); Photosynthesis > photophosphorylation > photosystem II > assembly > chaperone-like assembly factor (SCO2/CYO1) (1); Photosynthesis > photophosphorylation > photosystem II > assembly > assembly factor (TerC) (1); Photosynthesis > photophosphorylation > photosystem II > assembly > assembly factor (LTO1) (1); Photosynthesis > photophosphorylation > photosystem II > assembly > psbA-translation activator (HCF173) (1); Photosynthesis > photophosphorylation > photosystem II > assembly > assembly factor (LPA2) (1); Photosynthesis > photophosphorylation > photosystem II > assembly > psbJ/psbN-translation activator (LPE1) (1); Photosynthesis > photophosphorylation > photosystem II > assembly > assembly factor (PsbN) (1); Photosynthesis > photophosphorylation > photosystem II > assembly > thioredoxin (TRX-M) (4); Photosynthesis > photophosphorylation > photosystem II > assembly > LHCII-stabilizing factor  (SEP3) (2); Photosynthesis > photophosphorylation > photosystem II > assembly > membrane fusion protein (VIPP) (1); Photosynthesis > photophosphorylation > photosystem II > assembly > thylakoid biogenesis factor (CPSFL1) (1); Photosynthesis > photophosphorylation > photosystem II > assembly > protein-folding catalyst (FKBP20-2) (1); Photosynthesis > photophosphorylation > photosystem II > assembly > assembly factor (LPA3) (1); Photosynthesis > photophosphorylation > photosystem II > assembly > assembly factor (HCF106) (1); Photosynthesis > photophosphorylation > photosystem II > assembly > assembly factor (HCF136) (1); Photosynthesis > photophosphorylation > photosystem II > assembly > assembly factor (HCF243) (1); Photosynthesis > photophosphorylation > photosystem II > assembly > HCF244-OHP assembly factor complex (2); Photosynthesis > photophosphorylation > photosystem II > assembly > regulatory protein (Psb27) (1); Photosynthesis > photophosphorylation > photosystem II > assembly > regulatory protein (Psb28) (1)
